Redox homeostasis > thiol-based redox regulation > thioredoxin activities > O-type thioredoxin
Saccharum spontaneum, MapMan bin assignment (PLAZA 5.0)

Identifier: 10.4.3.3
Parent bin: Redox homeostasis > thiol-based redox regulation > thioredoxin activities

Genes assigned to this bin (4):
- Sspon.08G0004210-1P
- Sspon.08G0004210-1A
- Sspon.08G0004210-2B
- Sspon.08G0004210-3C
